A KEGG organism pathway
Organism: Pseudomonas asgharzadehiana (Prokaryotes > Bacteria > other Gammaproteobacteria > Pseudomonas)
Projected from a reference pathway through KEGG orthologs, so not all of it need apply to this organism.

## Reaction sequence 1
(1) Pyruvate + Thiamin diphosphate => 2-(alpha-Hydroxyethyl)thiamine diphosphate. Pyruvate + Thiamin diphosphate <=> 2-(alpha-Hydroxyethyl)thiamine diphosphate + CO2 (R00014, EC 1.2.4.1). Catalysed by pyruvate dehydrogenase E1 component: aceE (KSS96_03260), aceE (KSS96_18255).
(2) 2-(alpha-Hydroxyethyl)thiamine diphosphate + Enzyme N6-(lipoyl)lysine <=> [Dihydrolipoyllysine-residue acetyltransferase] S-acetyldihydrolipoyllysine + Thiamin diphosphate (R03270, EC 1.2.4.1). Catalysed by pyruvate dehydrogenase E1 component: aceE.
(3) [Dihydrolipoyllysine-residue acetyltransferase] S-acetyldihydrolipoyllysine => Acetyl-CoA + Enzyme N6-(dihydrolipoyl)lysine. Acetyl-CoA + Enzyme N6-(dihydrolipoyl)lysine <=> CoA + [Dihydrolipoyllysine-residue acetyltransferase] S-acetyldihydrolipoyllysine (R02569, EC 2.3.1.12). Catalysed by pyruvate dehydrogenase E2 component (dihydrolipoyllysine-residue acetyltransferase): aceF (KSS96_03255), KSS96_16960.
Alternative to steps 1-3: Pyruvate => Acetyl-CoA. Pyruvate + CoA + NAD+ <=> Acetyl-CoA + CO2 + NADH + H+ (R00209, EC 1.2.1.104). Catalysed by pyruvate dehydrogenase E1 component: aceE; dihydrolipoyl dehydrogenase: lpdA (KSS96_09460), lpdA (KSS96_18605); pyruvate dehydrogenase E2 component (dihydrolipoyllysine-residue acetyltransferase): aceF, KSS96_16960.
(4) Enzyme N6-(dihydrolipoyl)lysine <=> Enzyme N6-(lipoyl)lysine. Enzyme N6-(dihydrolipoyl)lysine + NAD+ <=> Enzyme N6-(lipoyl)lysine + NADH + H+ (R07618, EC 1.8.1.4). Catalysed by dihydrolipoyl dehydrogenase: lpdA.

## Reaction sequence 2
(1) Octanoyl-[acp] => [Lipoyl-carrier protein E2]-N6-octanoyl-L-lysine. Octanoyl-[acp] + Lipoyl-carrier protein E2 <=> [Lipoyl-carrier protein E2]-N6-octanoyl-L-lysine + Acyl-carrier protein (R12427, EC 2.3.1.181). Catalysed by lipoyl(octanoyl) transferase: lipB (KSS96_25250).
(2) [Lipoyl-carrier protein E2]-N6-octanoyl-L-lysine => Enzyme N6-(dihydrolipoyl)lysine. [Lipoyl-carrier protein E2]-N6-octanoyl-L-lysine + [Fe-S] cluster scaffold protein carrying a [4Fe-4S]2+ cluster + 2 S-Adenosyl-L-methionine + 2 Reduced [2Fe-2S] ferredoxin + 8 H+ <=> Enzyme N6-(dihydrolipoyl)lysine + [Fe-S] cluster scaffold protein + 2 Hydrogen sulfide + 4 Fe2+ + 2 L-Methionine + 2 5'-Deoxyadenosine + 2 Oxidized [2Fe-2S] ferredoxin (R12423, EC 2.8.1.8). Catalysed by lipoyl synthase: lipA (KSS96_25245).
(3) From the substrate of step 1: Octanoyl-[acp] => [Glycine cleavage system H]-N6-octanoyl-L-lysine. Octanoyl-[acp] + Glycine cleavage system H <=> [Glycine cleavage system H]-N6-octanoyl-L-lysine + Acyl-carrier protein (R12428, EC 2.3.1.181). Catalysed by lipoyl(octanoyl) transferase: lipB.
(4) [Glycine cleavage system H]-N6-octanoyl-L-lysine => Dihydrolipoylprotein. [Glycine cleavage system H]-N6-octanoyl-L-lysine + [Fe-S] cluster scaffold protein carrying a [4Fe-4S]2+ cluster + 2 S-Adenosyl-L-methionine + 2 Reduced [2Fe-2S] ferredoxin + 8 H+ <=> Dihydrolipoylprotein + [Fe-S] cluster scaffold protein + 2 Hydrogen sulfide + 4 Fe2+ + 2 L-Methionine + 2 5'-Deoxyadenosine + 2 Oxidized [2Fe-2S] ferredoxin (R12424, EC 2.8.1.8). Catalysed by lipoyl synthase: lipA.

## Reaction sequence 3
(1) Glycine + Lipoylprotein <=> [Protein]-S8-aminomethyldihydrolipoyllysine + CO2 (R03425, EC 1.4.4.2). Catalysed by glycine cleavage system P protein (glycine dehydrogenase): gcvP (KSS96_22675).
(2) [Protein]-S8-aminomethyldihydrolipoyllysine + Tetrahydrofolate <=> Dihydrolipoylprotein + 5,10-Methylenetetrahydrofolate + Ammonia (R04125, EC 2.1.2.10). Catalysed by glycine cleavage system T protein (aminomethyltransferase): gcvT (KSS96_22685), gcvT (KSS96_27450).
(3) Dihydrolipoylprotein <=> Lipoylprotein. Dihydrolipoylprotein + NAD+ <=> Lipoylprotein + NADH + H+ (R03815, EC 1.8.1.4). Catalysed by dihydrolipoyl dehydrogenase: lpdA.
(4) From the substrate of step 2: Glycine + Tetrahydrofolate => Ammonia + 5,10-Methylenetetrahydrofolate. Glycine + Tetrahydrofolate + NAD+ <=> 5,10-Methylenetetrahydrofolate + Ammonia + CO2 + NADH + H+ (R01221, EC 1.4.1.27). Catalysed by glycine cleavage system P protein (glycine dehydrogenase): gcvP; dihydrolipoyl dehydrogenase: lpdA; glycine cleavage system T protein (aminomethyltransferase): gcvT; glycine cleavage system H protein: gcvH (KSS96_22670), gcvH (KSS96_27445).

## Further reactions
Links Enzyme N6-(dihydrolipoyl)lysine + 2-Methylpropanoyl-CoA and [Dihydrolipoyllysine-residue (2-methylpropanoyl)transferase] S-(2-methylpropanoyl)dihydrolipoyllysine. 2-Methylpropanoyl-CoA + Enzyme N6-(dihydrolipoyl)lysine <=> CoA + [Dihydrolipoyllysine-residue (2-methylpropanoyl)transferase] S-(2-methylpropanoyl)dihydrolipoyllysine (R02662, EC 2.3.1.168). Catalysed by 2-oxoisovalerate dehydrogenase E2 component (dihydrolipoyl transacylase): KSS96_18600.
Links Enzyme N6-(dihydrolipoyl)lysine + (S)-2-Methylbutanoyl-CoA and [Dihydrolipoyllysine-residue (2-methylpropanoyl)transferase] S-(2-methylbutanoyl)dihydrolipoyllysine. (S)-2-Methylbutanoyl-CoA + Enzyme N6-(dihydrolipoyl)lysine <=> CoA + [Dihydrolipoyllysine-residue (2-methylpropanoyl)transferase] S-(2-methylbutanoyl)dihydrolipoyllysine (R03174, EC 2.3.1.168). Catalysed by 2-oxoisovalerate dehydrogenase E2 component (dihydrolipoyl transacylase): KSS96_18600.
Links Enzyme N6-(dihydrolipoyl)lysine + 3-Methylbutanoyl-CoA and [Dihydrolipoyllysine-residue (2-methylpropanoyl)transferase] S-(3-methylbutanoyl)dihydrolipoyllysine. 3-Methylbutanoyl-CoA + Enzyme N6-(dihydrolipoyl)lysine <=> CoA + [Dihydrolipoyllysine-residue (2-methylpropanoyl)transferase] S-(3-methylbutanoyl)dihydrolipoyllysine (R04097, EC 2.3.1.168). Catalysed by 2-oxoisovalerate dehydrogenase E2 component (dihydrolipoyl transacylase): KSS96_18600.
2-Oxoglutarate + Thiamin diphosphate => 3-Carboxy-1-hydroxypropyl-ThPP. 2-Oxoglutarate + Thiamin diphosphate <=> 3-Carboxy-1-hydroxypropyl-ThPP + CO2 (R00621, EC 1.2.4.2). Catalysed by 2-oxoglutarate dehydrogenase E1 component: KSS96_09450.
3-Carboxy-1-hydroxypropyl-ThPP + Enzyme N6-(lipoyl)lysine <=> [Dihydrolipoyllysine-residue succinyltransferase] S-succinyldihydrolipoyllysine + Thiamin diphosphate (R03316, EC 1.2.4.2). Catalysed by 2-oxoglutarate dehydrogenase E1 component: KSS96_09450.
Links Thiamin diphosphate + 3-Methyl-2-oxobutanoic acid and 2-Methyl-1-hydroxypropyl-ThPP. 3-Methyl-2-oxobutanoic acid + Thiamin diphosphate <=> 2-Methyl-1-hydroxypropyl-ThPP + CO2 (R07599, EC 1.2.4.4). Catalysed by 2-oxoisovalerate dehydrogenase E1 component subunit alpha: KSS96_18590; 2-oxoisovalerate dehydrogenase E1 component subunit beta: KSS96_18595.
Links 2-Methyl-1-hydroxypropyl-ThPP + Enzyme N6-(lipoyl)lysine and Thiamin diphosphate + [Dihydrolipoyllysine-residue (2-methylpropanoyl)transferase] S-(2-methylpropanoyl)dihydrolipoyllysine. 2-Methyl-1-hydroxypropyl-ThPP + Enzyme N6-(lipoyl)lysine <=> [Dihydrolipoyllysine-residue (2-methylpropanoyl)transferase] S-(2-methylpropanoyl)dihydrolipoyllysine + Thiamin diphosphate (R07600, EC 1.2.4.4). Catalysed by 2-oxoisovalerate dehydrogenase E1 component subunit alpha: KSS96_18590; 2-oxoisovalerate dehydrogenase E1 component subunit beta: KSS96_18595.
Links Thiamin diphosphate + 4-Methyl-2-oxopentanoate and 3-Methyl-1-hydroxybutyl-ThPP. 4-Methyl-2-oxopentanoate + Thiamin diphosphate <=> 3-Methyl-1-hydroxybutyl-ThPP + CO2 (R07601, EC 1.2.4.4). Catalysed by 2-oxoisovalerate dehydrogenase E1 component subunit alpha: KSS96_18590; 2-oxoisovalerate dehydrogenase E1 component subunit beta: KSS96_18595.
Links 3-Methyl-1-hydroxybutyl-ThPP + Enzyme N6-(lipoyl)lysine and Thiamin diphosphate + [Dihydrolipoyllysine-residue (2-methylpropanoyl)transferase] S-(3-methylbutanoyl)dihydrolipoyllysine. 3-Methyl-1-hydroxybutyl-ThPP + Enzyme N6-(lipoyl)lysine <=> [Dihydrolipoyllysine-residue (2-methylpropanoyl)transferase] S-(3-methylbutanoyl)dihydrolipoyllysine + Thiamin diphosphate (R07602, EC 1.2.4.4). Catalysed by 2-oxoisovalerate dehydrogenase E1 component subunit alpha: KSS96_18590; 2-oxoisovalerate dehydrogenase E1 component subunit beta: KSS96_18595.
Links Thiamin diphosphate + (S)-3-Methyl-2-oxopentanoic acid and 2-Methyl-1-hydroxybutyl-ThPP. (S)-3-Methyl-2-oxopentanoic acid + Thiamin diphosphate <=> 2-Methyl-1-hydroxybutyl-ThPP + CO2 (R07603, EC 1.2.4.4). Catalysed by 2-oxoisovalerate dehydrogenase E1 component subunit alpha: KSS96_18590; 2-oxoisovalerate dehydrogenase E1 component subunit beta: KSS96_18595.
Links 2-Methyl-1-hydroxybutyl-ThPP + Enzyme N6-(lipoyl)lysine and Thiamin diphosphate + [Dihydrolipoyllysine-residue (2-methylpropanoyl)transferase] S-(2-methylbutanoyl)dihydrolipoyllysine. 2-Methyl-1-hydroxybutyl-ThPP + Enzyme N6-(lipoyl)lysine <=> [Dihydrolipoyllysine-residue (2-methylpropanoyl)transferase] S-(2-methylbutanoyl)dihydrolipoyllysine + Thiamin diphosphate (R07604, EC 1.2.4.4). Catalysed by 2-oxoisovalerate dehydrogenase E1 component subunit alpha: KSS96_18590; 2-oxoisovalerate dehydrogenase E1 component subunit beta: KSS96_18595.
[Dihydrolipoyllysine-residue succinyltransferase] S-glutaryldihydrolipoyllysine => Enzyme N6-(dihydrolipoyl)lysine + Glutaryl-CoA. Glutaryl-CoA + Enzyme N6-(dihydrolipoyl)lysine <=> CoA + [Dihydrolipoyllysine-residue succinyltransferase] S-glutaryldihydrolipoyllysine (R02571, EC 2.3.1.61). Catalysed by 2-oxoglutarate dehydrogenase E2 component (dihydrolipoamide succinyltransferase): odhB (KSS96_09455).
[Dihydrolipoyllysine-residue succinyltransferase] S-succinyldihydrolipoyllysine => Succinyl-CoA + Enzyme N6-(dihydrolipoyl)lysine. Succinyl-CoA + Enzyme N6-(dihydrolipoyl)lysine <=> CoA + [Dihydrolipoyllysine-residue succinyltransferase] S-succinyldihydrolipoyllysine (R02570, EC 2.3.1.61). Catalysed by 2-oxoglutarate dehydrogenase E2 component (dihydrolipoamide succinyltransferase): odhB.

## Compounds on the reference map, across all species
CO2; Ammonia; Pyruvate; Acetyl-CoA; 2-Oxoglutarate; Glycine; Thiamin diphosphate; Succinyl-CoA; Tetrahydrofolate; 3-Methyl-2-oxobutanoic acid; 5,10-Methylenetetrahydrofolate; 4-Methyl-2-oxopentanoate; 2-Oxoadipate; Glutaryl-CoA; 2-Methylpropanoyl-CoA; (S)-3-Methyl-2-oxopentanoic acid; [Protein]-S8-aminomethyldihydrolipoyllysine; Octanoyl-CoA; Lipoylprotein; Dihydrolipoate; 3-Methylbutanoyl-CoA; Dihydrolipoylprotein; 2-(alpha-Hydroxyethyl)thiamine diphosphate; 3-Carboxy-1-hydroxypropyl-ThPP; Octanoyl-[acp]; [Dihydrolipoyllysine-residue succinyltransferase] S-glutaryldihydrolipoyllysine; Octanoic acid; Enzyme N6-(lipoyl)lysine; Enzyme N6-(dihydrolipoyl)lysine; 3-Methyl-1-hydroxybutyl-ThPP; [Dihydrolipoyllysine-residue (2-methylpropanoyl)transferase] S-(3-methylbutanoyl)dihydrolipoyllysine; 2-Methyl-1-hydroxypropyl-ThPP; [Dihydrolipoyllysine-residue (2-methylpropanoyl)transferase] S-(2-methylpropanoyl)dihydrolipoyllysine; 2-Methyl-1-hydroxybutyl-ThPP; [Dihydrolipoyllysine-residue (2-methylpropanoyl)transferase] S-(2-methylbutanoyl)dihydrolipoyllysine; (S)-2-Methylbutanoyl-CoA; Lipoyl-AMP; (R)-Lipoate; [Dihydrolipoyllysine-residue succinyltransferase] S-succinyldihydrolipoyllysine; [Dihydrolipoyllysine-residue acetyltransferase] S-acetyldihydrolipoyllysine; [Glycine cleavage system H]-N6-octanoyl-L-lysine; [Lipoyl-carrier protein E2]-N6-octanoyl-L-lysine; Dihydrolipoyl-AMP; 4-Carboxy-1-hydroxybutyryl-ThPP

The pathway described above: Lipoic acid metabolism - Pseudomonas asgharzadehiana
KEGG pathway pasg00785
Class: Metabolism > Metabolism of cofactors and vitamins

## Modules complete in this genome
Glycine cleavage system (M00621)
Pyruvate oxidation, pyruvate => acetyl-CoA (M00307)
Lipoic acid biosynthesis, plants and bacteria, octanoyl-ACP => dihydrolipoyl-E2/H (M00881)

## Related pathways
Citrate cycle (TCA cycle); Fatty acid biosynthesis; Glycine, serine and threonine metabolism; Valine, leucine and isoleucine degradation; Lysine degradation; Pyruvate metabolism
